# Biosynthesis of unsaturated fatty acids - Corynebacterium amycolatum
KEGG pathway camc01040
Organism: Corynebacterium amycolatum (Prokaryotes > Bacteria > Actinomycetota > Corynebacterium)
Derived from the reference map by orthology, which does not show that the pathway is active here.
Class: Metabolism > Lipid metabolism

## Reactions
- Palmitoyl-CoA => Hexadecanoic acid. Palmitoyl-CoA + H2O <=> CoA + Hexadecanoic acid (R01274, EC 3.1.2.20). Catalysed by acyl-CoA thioesterase II: I6I65_02085.
- Links Stearoyl-CoA and Oleoyl-CoA. Stearoyl-CoA + NADPH + H+ + Oxygen <=> Oleoyl-CoA + NADP+ + 2 H2O (R12048, EC 1.14.19.-). Catalysed by NADPH-dependent stearoyl-CoA 9-desaturase: I6I65_10145; stearoyl-CoA 9-desaturase NADPH oxidoreductase: I6I65_10140.
